Purine nucleotide biosynthesis in Grimontia indica

Class: Purine metabolism. Proteins placed by automatic annotation (unreviewed entries).

Other members. Genes: purR (D515_00108, R1J309)
